GMP biosynthesis in Convivina intestini

Class: Purine metabolism. Proteins placed by automatic annotation (unreviewed entries).

Sub-pathway: GMP from XMP (L-Gln route)
Step 1 of 1: GMP synthase (glutamine-hydrolyzing) (EC 6.3.5.2). Genes: guaA (C7384_10257, A0A2U1DCB4)
  XMP + L-glutamine + ATP + H2O = GMP + L-glutamate + AMP + diphosphate + 2 H(+) [RHEA:11680]
